A KEGG organism pathway
Organism: Citrus x clementina (clementine) (Eukaryotes > Plants > Eudicots > Rue family)
The steps and any description are KEGG's general ones. This genome's genes are matched to them by orthology.

Reactions:
* (6E)-8-Hydroxygeraniol => (6E)-8-Oxogeranial. (6E)-8-Hydroxygeraniol + 2 NADP+ <=> (6E)-8-Oxogeranial + 2 NADPH + 2 H+ (R08499, EC 1.1.1.324). Catalysed by 8-hydroxygeraniol dehydrogenase: CICLE_v10025755mg.
* (-)-Menthone => (+)-Neomenthol. (+)-Neomenthol + NADP+ <=> (-)-Menthone + NADPH + H+ (R02548, EC 1.1.1.208). Catalysed by (+)-neomenthol dehydrogenase: CICLE_v10023386mg, CICLE_v10023457mg, CICLE_v10023577mg, CICLE_v10023951mg, CICLE_v10021613mg, CICLE_v10024172mg.

The pathway described above: Monoterpenoid biosynthesis - Citrus x clementina (clementine)
KEGG pathway cic00902
Class: Metabolism > Metabolism of terpenoids and polyketides
